fatty acid biosynthesis initiation I

Organism: Malus domestica
Source: MdomesticaCyc enzyme list, placed on PMN pathways by enzyme name (computationally predicted pathway/genome database)

Steps:
1. acetyl-CoA + a [carboxyl-carrier protein dimer]-N6-carboxybiotinyl-L-lysine => malonyl-CoA + a [biotin carboxyl-carrier-protein dimer]-N6-biotinyl-L-lysine (EC 2.1.3.15; RXN0-5055)
   no enzyme is linked to this step in the database
2. malonyl-CoA + a soluble [acyl-carrier protein] => coenzyme A + a malonyl-[acp] (EC 2.3.1.39; MALONYL-COA-ACP-TRANSACYL-RXN)
   enzyme: [acyl-carrier-protein] S-malonyltransferase, encoded by MD03G1055800, MD11G1056800
3. acetyl-CoA + a malonyl-[acp] + H+ => an acetoacetyl-[acp] + coenzyme A + CO2 (EC 2.3.1.180; 2.3.1.180-RXN)
   enzyme: beta-ketoacyl-ACP synthase, encoded by MD04G1084900, MD04G1085000, MD06G1063300, MD06G1063400, MD08G1135900, MD09G1022600, MD12G1033000

Genes (9): MD03G1055800, MD11G1056800, MD04G1084900, MD04G1085000, MD06G1063300, MD06G1063400, MD08G1135900, MD09G1022600, MD12G1033000

Identifier: PWY-4381
Synonyms: de novo fatty acid biosynthesis, initial reactions; fatty acid biosynthesis initiation (bacteria and plants)
Pathway class: Fatty Acid Biosynthesis Initiation
Part of: superpathway of fatty acid biosynthesis II (plant)
Linked pathways: an acetoacetyl-[acp] -> palmitate biosynthesis II (bacteria and plants) -> fatty acid elongation -- saturated; acetyl-CoA -> pyruvate decarboxylation to acetyl CoA
Evidence in the reference record: experimental

Summary (from the reference record of this pathway):
Plant fatty acids are synthesized mainly in leaf mesophyll cells, seeds, and oil-accumulating fruits. The process occurs mainly in plastids, although mitochondria are also capable of synthesizing fatty acids [PMID 14660674]. The initial condensation of an acetyl group and a malonyl group to give rise to acetoacetyl-ACP is carried out by the condensing enzyme β-ketoacyl-[acp] synthase III. This plant enzyme specifically uses a malonyl-[acp] and acetyl-CoA. There is no evidence for the existence of a other enzymes capable of using acetyl-ACP, as seen in bacteria (see superpathway of fatty acid biosynthesis initiation) [PMID 12624762]. acetyl-CoA carboxylase complex is the controlling point for the flux of carbon into lipids. It is a biotin-containing multi-enzyme complex with two activities, biotin carboxylase and carboxyl transferase, catalyzing two half reactions condensing HCO3- with acetyl-CoA to yield malonyl-CoA: 1) a [biotin carboxyl-carrier-protein dimer]-N6-biotinyl-L-lysine + hydrogen carbonate + ATP => phosphate + a [carboxyl-carrier protein dimer]-N6-carboxybiotinyl-L-lysine + ADP + H+ (biotin carboxylase) 2) acetyl-CoA + a [carboxyl-carrier protein dimer]-N6-carboxybiotinyl-L-lysine => malonyl-CoA + a [biotin carboxyl-carrier-protein dimer]-N6-biotinyl-L-lysine (carboxyl transferase) Plants generally have two isoforms of acetyl-CoA carboxylase, the heteromeric form and the homomeric form. The heteromeric form (seen here) is plastid-localized and is involved in fatty acid biosynthesis. The homomeric form is cytosolic and is involved in very-long-chain fatty acid biosynthesis and synthesis of flavonoids.
